A KEGG organism pathway
Organism: Herpetosiphon aurantiacus (Prokaryotes > Bacteria > Chloroflexota > Herpetosiphon)
Genes are placed on KEGG's reference pathway by orthology. The organism may not use every step.

Reactions:
L-Asparagine => L-Aspartate. L-Asparagine + H2O <=> L-Aspartate + Ammonia (R00485, EC 3.5.1.1). Catalysed by L-asparaginase: Haur_1837; L-asparaginase / beta-aspartyl-peptidase: Haur_2511, Haur_2882.
3-Cyano-L-alanine => gamma-Glutamyl-beta-cyanoalanine. 3-Cyano-L-alanine + L-Glutamate <=> gamma-Glutamyl-beta-cyanoalanine + H2O (R03970, EC 2.3.2.2). Catalysed by gamma-glutamyltranspeptidase / glutathione hydrolase: Haur_1095.
3-Aminopropiononitrile => gamma-Glutamyl-beta-aminopropiononitrile. 3-Aminopropiononitrile + L-Glutamate <=> gamma-Glutamyl-beta-aminopropiononitrile + H2O (R03971, EC 2.3.2.2). Catalysed by gamma-glutamyltranspeptidase / glutathione hydrolase: Haur_1095.
Dhurrin => (S)-4-Hydroxymandelonitrile. Dhurrin + H2O <=> (S)-4-Hydroxymandelonitrile + beta-D-Glucose (R10035, EC 3.2.1.21). Catalysed by beta-glucosidase: Haur_1431, Haur_3463; beta-glucosidase: Haur_2401, Haur_2422.
Glycine <=> L-Serine. 5,10-Methylenetetrahydrofolate + Glycine + H2O <=> Tetrahydrofolate + L-Serine (R00945, EC 2.1.2.1). Catalysed by glycine hydroxymethyltransferase: Haur_0851.
Prunasin => Mandelonitrile. Prunasin + H2O <=> Mandelonitrile + D-Glucose (R02558, EC 3.2.1.21). Catalysed by beta-glucosidase: Haur_1431, Haur_3463; beta-glucosidase: Haur_2401, Haur_2422.
Amygdalin => Prunasin. Prunasin + D-Glucose <=> Amygdalin + H2O (R02985, EC 3.2.1.21). Catalysed by beta-glucosidase: Haur_1431, Haur_3463; beta-glucosidase: Haur_2401, Haur_2422.
Lotaustralin => (2R)-2-Hydroxy-2-methylbutanenitrile. Lotaustralin + H2O <=> (2R)-2-Hydroxy-2-methylbutanenitrile + beta-D-Glucose (R10039, EC 3.2.1.21). Catalysed by beta-glucosidase: Haur_1431, Haur_3463; beta-glucosidase: Haur_2401, Haur_2422.
Linamarin => Acetone cyanohydrin. Linamarin + H2O <=> Acetone cyanohydrin + beta-D-Glucose (R10040, EC 3.2.1.21). Catalysed by beta-glucosidase: Haur_1431, Haur_3463; beta-glucosidase: Haur_2401, Haur_2422.

The pathway described above: Cyanoamino acid metabolism - Herpetosiphon aurantiacus
KEGG pathway hau00460
Class: Metabolism > Metabolism of other amino acids
